Pseudorhizobium flavum YW14

Carbohydrate-active enzymes of this genome, by CAZy family (locus or protein name [GenBank protein]).
Taxonomy ID: 1335061
Lineage: cellular organisms; Bacteria; Pseudomonadati; Pseudomonadota; Alphaproteobacteria; Hyphomicrobiales; Rhizobiaceae; Rhizobium/Agrobacterium group; Pseudorhizobium
Glycoside Hydrolases (GH) in 38 proteins; GlycosylTransferases (GT) in 38 proteins; Carbohydrate Esterases (CE) in 3 proteins; Carbohydrate-Binding Modules (CBM) in 8 proteins

GH1 (1): RFYW14_02901 [CAD6615523.1]
GH2 (1): RFYW14_02035 [CAD6607588.1]
GH3 (1): RFYW14_01631 [CAD6604832.1]
GH8 (1): RFYW14_00173 [CAD6595941.1]
GH13 (6): RFYW14_02454 [CAD6612061.1]; RFYW14_02287 [CAD6610261.1]; RFYW14_02571 [CAD6613315.1]; RFYW14_00541 [CAD6598003.1]; RFYW14_02643 [CAD6614050.1]; RFYW14_03653 [CAD6618480.1]
GH19 (1): RFYW14_01080 (fragment) [CAD6602257.1]
GH23 (4): RFYW14_02243 [CAD6609793.1]; RFYW14_02238 [CAD6609739.1]; RFYW14_00934 [CAD6601684.1]; RFYW14_01221 [CAD6602815.1]
GH24 (1): RFYW14_00618 [CAD6598832.1]
GH25 (2): RFYW14_00189 [CAD6596002.1]; RFYW14_02247 [CAD6609841.1]
GH43+CBM91 (1): RFYW14_02031 [CAD6607542.1]
GH77 (1): RFYW14_00580 [CAD6598421.1]
GH102 (1): RFYW14_03722 [CAD6618748.1]
GH103 (4): RFYW14_02248 [CAD6609852.1]; RFYW14_02822 [CAD6615211.1]; RFYW14_00057 [CAD6595478.1]; RFYW14_03683 [CAD6618599.1]
GH105 (1): RFYW14_03550 [CAD6618073.1]
GH148 (1): RFYW14_03032 (fragment) [CAD6616044.1]
GH188 (1): RFYW14_03562 [CAD6618121.1]
GHnc (2): RFYW14_00519 [CAD6597764.1]; RFYW14_02618 [CAD6613819.1]
GHnc+GH13 (1): RFYW14_02286 [CAD6610255.1]
GT1 (1): RFYW14_02453 [CAD6612048.1]
GT2 (4): RFYW14_00220 [CAD6596127.1]; RFYW14_00638 (fragment) [CAD6599046.1]; RFYW14_00367 [CAD6596695.1]; RFYW14_00171 [CAD6595933.1]
GT4 (9): RFYW14_02456 [CAD6612078.1]; RFYW14_01914 [CAD6606621.1]; RFYW14_01507 [CAD6603942.1]; RFYW14_02332 [CAD6610742.1]; RFYW14_01402 [CAD6603540.1]; RFYW14_04623 [CAD6632187.1]; RFYW14_04588 [CAD6632029.1]; RFYW14_04605 [CAD6632098.1]; RFYW14_04618 [CAD6632162.1]
GT4+GT4 (1): RFYW14_04622 [CAD6632182.1]
GT5 (2): RFYW14_02840 [CAD6615278.1]; RFYW14_03000 [CAD6615917.1]
GT8 (1): RFYW14_02710 [CAD6614640.1]
GT19 (1): RFYW14_01668 [CAD6605229.1]
GT20 (1): RFYW14_00268 [CAD6596319.1]
GT21 (1): RFYW14_01429 [CAD6603648.1]
GT25 (1): RFYW14_00588 [CAD6598510.1]
GT26 (1): RFYW14_04592 (fragment) [CAD6632045.1]
GT28 (1): RFYW14_02226 [CAD6609611.1]
GT30 (1): RFYW14_00727 [CAD6600015.1]
GT35 (3): RFYW14_02837 [CAD6615266.1]; RFYW14_04400 (fragment) [CAD6630877.1]; RFYW14_04376 [CAD6630829.1]
GT41 (1): RFYW14_04565 [CAD6631960.1]
GT51 (5): RFYW14_01047 [CAD6602129.1]; RFYW14_00079 [CAD6595568.1]; RFYW14_01500 [CAD6603912.1]; RFYW14_03522 [CAD6617963.1]; RFYW14_03500 [CAD6617875.1]
GT84+GH189+GH94 (1): RFYW14_03509 [CAD6617910.1]
GT119 (1): RFYW14_02227 [CAD6609622.1]
GT121 (1): RFYW14_00589 [CAD6598521.1]
GTnc (1): RFYW14_00746 [CAD6600220.1]
CE4 (1): RFYW14_02515 [CAD6612730.1]
CE9 (1): RFYW14_00029 [CAD6595377.1]
CE11 (1): RFYW14_02219 [CAD6609534.1]
CBM48+GH13 (4): RFYW14_02838 [CAD6615270.1]; RFYW14_02843 [CAD6615291.1]; RFYW14_02288 [CAD6610272.1]; RFYW14_03001 [CAD6615921.1]
CBM50 (2): RFYW14_02815 [CAD6615184.1]; RFYW14_01260 [CAD6602975.1]
CBM50+CBM50 (1): RFYW14_01641 [CAD6604954.1]